# Nucleotide metabolism > deoxynucleotides > salvage pathway > thymidylate kinase

Organism: Marchantia polymorpha
Source: MapMan bin assignment (MapMan store resource 538)

Genes assigned to this bin (1):
- mapoly0001s0438

Identifier: 6.3.2.3
Parent bin: Nucleotide metabolism > deoxynucleotides > salvage pathway
